# Glycerolipid metabolism - Paenibacillus sp. JDR-2
KEGG pathway pjd00561
Organism: Paenibacillus sp. JDR-2 (Prokaryotes > Bacteria > Bacilli > Paenibacillus)
Derived from the reference map by orthology, which does not show that the pathway is active here.
Class: Metabolism > Lipid metabolism

[Acylglycerol degradation (module M00098, partly present)]
1. Triacylglycerol => 1,2-Diacyl-sn-glycerol. Triacylglycerol + H2O <=> 1,2-Diacyl-sn-glycerol + Fatty acid (R02250, EC 3.1.1.3). Catalysed by triacylglycerol lipase: Pjdr2_1001, Pjdr2_6115.
2. 1,2-Diacyl-sn-glycerol => 1-Acylglycerol. 1,2-Diacyl-sn-glycerol + H2O <=> 1-Acylglycerol + Fatty acid (R02687, EC 3.1.1.3). Catalysed by triacylglycerol lipase: Pjdr2_1001, Pjdr2_6115.
3. 1-Acylglycerol => Glycerol. Reaction R01351. No gene is listed for this step.

[Further reactions]
* 1-Acyl-sn-glycerol 3-phosphate => Phosphatidate. Phosphatidate + CoA <=> 1-Acyl-sn-glycerol 3-phosphate + Acyl-CoA (R02241, EC 2.3.1.51). Catalysed by 1-acyl-sn-glycerol-3-phosphate acyltransferase: Pjdr2_2385.
* Glycerol => sn-Glycerol 3-phosphate. ATP + Glycerol <=> ADP + sn-Glycerol 3-phosphate (R00847, EC 2.7.1.30). Catalysed by glycerol kinase: Pjdr2_5337.
* Acyl phosphate + sn-Glycerol 3-phosphate => 1-Acyl-sn-glycerol 3-phosphate. Acyl phosphate + sn-Glycerol 3-phosphate <=> 1-Acyl-sn-glycerol 3-phosphate + Orthophosphate (R12241, EC 2.3.1.275). Catalysed by acyl phosphate:glycerol-3-phosphate acyltransferase: Pjdr2_2391, Pjdr2_0248.
* 1,2-Diacyl-sn-glycerol => Phosphatidate. ATP + 1,2-Diacyl-sn-glycerol <=> ADP + Phosphatidate (R02240, EC 2.7.1.107). Catalysed by diacylglycerol kinase (ATP): Pjdr2_0882.
* 1,2-Diacyl-sn-glycerol => 3-D-Glucosyl-1,2-diacylglycerol. UDP-glucose + 1,2-Diacyl-sn-glycerol <=> UDP + 3-D-Glucosyl-1,2-diacylglycerol (R02689, EC 2.4.1.315). Catalysed by processive 1,2-diacylglycerol beta-glucosyltransferase: Pjdr2_0466, Pjdr2_5001.
* 3-D-Glucosyl-1,2-diacylglycerol => Diglucosyldiacylglycerol. 3-D-Glucosyl-1,2-diacylglycerol + UDP-glucose <=> Diglucosyldiacylglycerol + UDP (R04377, EC 2.4.1.315). Catalysed by processive 1,2-diacylglycerol beta-glucosyltransferase: Pjdr2_0466, Pjdr2_5001.
* Diglucosyldiacylglycerol => Glycerophosphoglycoglycerolipid. Phosphatidylglycerol + Diglucosyldiacylglycerol <=> 1,2-Diacyl-sn-glycerol + Glycerophosphoglycoglycerolipid (R05081, EC 2.7.8.20). Catalysed by lipoteichoic acid synthase: Pjdr2_2091.
* Digalactosyl-diacylglycerol => 1,2-Diacyl-3-beta-D-galactosyl-sn-glycerol. Digalactosyl-diacylglycerol + H2O <=> 1,2-Diacyl-3-beta-D-galactosyl-sn-glycerol + D-Galactose (R04470, EC 3.2.1.22). Catalysed by alpha-galactosidase: Pjdr2_0045; alpha-galactosidase: Pjdr2_4264, Pjdr2_5058, Pjdr2_5454, Pjdr2_3562, Pjdr2_3202, Pjdr2_0390, Pjdr2_1293, Pjdr2_1299.
* alpha-Kojibiosyldiacylglycerol => Glycerophosphoglycoglycerolipid. Phosphatidylglycerol + alpha-Kojibiosyldiacylglycerol <=> 1,2-Diacyl-sn-glycerol + Glycerophosphoglycoglycerolipid (R10849, EC 2.7.8.20). Catalysed by lipoteichoic acid synthase: Pjdr2_2091.
* Glycerol <=> Glycerone. Glycerol + NAD+ <=> Glycerone + NADH + H+ (R01034, EC 1.1.1.6). Catalysed by glycerol dehydrogenase: Pjdr2_5051.
* D-Glyceraldehyde <=> D-Glycerate. D-Glyceraldehyde + NAD+ + H2O <=> D-Glycerate + NADH + H+ (R01752, EC 1.2.1.3). Catalysed by aldehyde dehydrogenase (NAD+): Pjdr2_5985.
* D-Glycerate => 2-Phospho-D-glycerate. D-Glycerate + ATP <=> 2-Phospho-D-glycerate + ADP (R08572, EC 2.7.1.165). Catalysed by glycerate 2-kinase: Pjdr2_0047.
* Glycerol <=> D-Glyceraldehyde. Glycerol + NADP+ <=> D-Glyceraldehyde + NADPH + H+ (R01041, EC 1.1.1.2). Catalysed by alcohol dehydrogenase (NADP+): Pjdr2_3697, Pjdr2_4172.
* Acyl-[acyl-carrier protein] => Acyl phosphate. Acyl-[acyl-carrier protein] + Orthophosphate <=> Acyl phosphate + Acyl-carrier protein (R12240, EC 2.3.1.274). Catalysed by phosphate acyltransferase: Pjdr2_3494.

[Compounds on the reference map, across all species]
UDP-glucose; Acyl-CoA; sn-Glycerol 3-phosphate; D-Glucose 1-phosphate; Glycerone phosphate; Glycerol; Fatty acid; Acyl-[acyl-carrier protein]; Glycerone; 3-Phospho-D-glycerate; D-Glycerate; Phosphatidate; Triacylglycerol; D-Glyceraldehyde; 2-Phospho-D-glycerate; 1,2-Diacyl-sn-glycerol; 1-Acyl-sn-glycerol 3-phosphate; 3-Hydroxypropanal; 1-Acylglycerol; Acyl phosphate; Propane-1,3-diol; 1,2-Diacyl-3-beta-D-galactosyl-sn-glycerol; 3-D-Glucosyl-1,2-diacylglycerol; 2-Acyl-3-O-(beta-D-galactosyl)-sn-glycerol; 1,2-Diacyl-3-[3-(alpha-D-N-acetylneuraminyl)-beta-D-galactosyl]-sn-glycerol; 3-beta-D-Galactosyl-sn-glycerol; Digalactosyl-diacylglycerol; Acyl1-monogalactosyl-diacylglycerol; Diglucosyldiacylglycerol; Glycerophosphoglycoglycerolipid; Lipoteichoic acid; 1,2-Diacyl-3-alpha-D-glucosyl-sn-glycerol; alpha-Kojibiosyldiacylglycerol; UDP-6-sulfoquinovose; Sulfoquinovosyldiacylglycerol; Glycerophosphoglycoglycerolipid; Lipoteichoic acid; 1,2-Diacyl-3-O-[beta-D-galactosyl-(1->6)-beta-D-galactosyl]-sn-glycerol

[Related pathways]
* Glycolysis / Gluconeogenesis; Fatty acid degradation; Glycerophospholipid metabolism
